# RNA biosynthesis > transcriptional regulation > WRKY transcription factor activity

Organism: Digitaria exilis
Source: MapMan bin assignment (PLAZA 5.0)

RNA biosynthesis > transcriptional regulation > WRKY transcription factor activity > transcription factor (WRKY) (130):
- Dexi9A01G0015930
- Dexi3A01G0010530
- Dexi3A01G0016220
- Dexi5A01G0025920
- Dexi2B01G0014380
- Dexi3A01G0027480
- Dexi3B01G0021450
- Dexi2B01G0019720
- Dexi7B01G0003040
- Dexi8B01G0009160
- Dexi3A01G0033470
- Dexi3A01G0016000
- Dexi1A01G0013610
- Dexi5B01G0013860
- Dexi3B01G0021460
- Dexi5B01G0031350
- Dexi7A01G0002110
- Dexi3B01G0018660
- Dexi5B01G0027230
- Dexi2A01G0021070
- Dexi3A01G0021130
- Dexi4A01G0014070
- Dexi9A01G0005090
- Dexi8B01G0000870
- Dexi8B01G0007200
- Dexi5A01G0022190
- Dexi2A01G0036950
- Dexi3B01G0036020
- Dexi3B01G0034930
- Dexi8B01G0000850
- Dexi2A01G0015390
- Dexi2A01G0000760
- Dexi5A01G0020810
- Dexi5B01G0022310
- Dexi7B01G0009380
- Dexi5A01G0013730
- Dexi6A01G0019010
- Dexi8A01G0000990
- Dexi3B01G0001050
- Dexi8A01G0000940
- Dexi3B01G0032210
- Dexi3B01G0028460
- Dexi3B01G0016290
- Dexi2A01G0031450
- Dexi4A01G0003160
- Dexi3A01G0020950
- Dexi3A01G0015280
- DexiUA01G0006450
- Dexi5B01G0031070
- Dexi3B01G0021440
- Dexi3B01G0001070
- Dexi5B01G0004070
- Dexi9B01G0030790
- Dexi7A01G0017530
- Dexi5A01G0030820
- Dexi5A01G0030790
- Dexi9A01G0014580
- Dexi7A01G0018080
- Dexi2A01G0015400
- Dexi1B01G0023190
- Dexi4B01G0014080
- Dexi4B01G0014070
- Dexi9A01G0036650
- Dexi3B01G0015530
- Dexi5B01G0039900
- Dexi3A01G0027120
- Dexi5A01G0032270
- Dexi4A01G0019050
- Dexi3A01G0000900
- Dexi5A01G0030810
- Dexi1A01G0024150
- Dexi9A01G0008010
- Dexi5B01G0020910
- Dexi5B01G0018770
- Dexi9B01G0036070
- Dexi2B01G0008840
- Dexi3A01G0000930
- Dexi9B01G0007580
- Dexi1B01G0027480
- Dexi5A01G0030800
- Dexi2B01G0010950
- Dexi8A01G0008880
- Dexi2B01G0014370
- Dexi9B01G0035320
- Dexi3B01G0010710
- Dexi5A01G0003990
- Dexi9A01G0027680
- Dexi5B01G0031060
- Dexi5A01G0003670
- Dexi3A01G0000950
- Dexi6B01G0007390
- Dexi5B01G0026210
- Dexi2B01G0035750
- Dexi4A01G0004180
- Dexi4B01G0006730
- Dexi6B01G0017930
- Dexi5A01G0026990
- Dexi2B01G0030340
- Dexi3B01G0028450
- Dexi3B01G0001020
- Dexi3B01G0016560
- Dexi5B01G0003710
- Dexi5A01G0030780
- Dexi3A01G0020940
- Dexi2A01G0011550
- Dexi1A01G0006590
- Dexi5A01G0031090
- Dexi4B01G0018580
- Dexi3B01G0001040
- Dexi7B01G0018210
- Dexi9A01G0037290
- Dexi2A01G0017640
- Dexi6B01G0015930
- Dexi8A01G0010230
- Dexi9B01G0014060
- Dexi3A01G0018230
- Dexi3A01G0030730
- Dexi5B01G0031100
- Dexi8B01G0000900
- Dexi8A01G0000970
- Dexi2B01G0013940
- DexiUA01G0002850
- Dexi2A01G0014920
- Dexi3B01G0027940
- Dexi5B01G0031090
- Dexi4B01G0003380
- Dexi9B01G0026600
- Dexi7B01G0018730
- Dexi3A01G0027470
- Dexi8A01G0008270

RNA biosynthesis > transcriptional regulation > WRKY transcription factor activity > WRKY-regulatory transcriptional co-factor (VQ) (5):
- Dexi5A01G0002770
- Dexi5B01G0002820
- Dexi9A01G0044690
- Dexi9B01G0026820
- DexiUA01G0008060

Identifier: 15.5.22
Parent bin: RNA biosynthesis > transcriptional regulation
Child terms with annotated genes: RNA biosynthesis > transcriptional regulation > WRKY transcription factor activity > transcription factor (WRKY) (130); RNA biosynthesis > transcriptional regulation > WRKY transcription factor activity > WRKY-regulatory transcriptional co-factor (VQ) (5)
